A KEGG organism pathway
Organism: Allostella humosa (Prokaryotes > Bacteria > Alphaproteobacteria > Allostella)
Genes are placed on KEGG's reference pathway by orthology. The organism may not use every step.

Reactions:
* Perillyl aldehyde => Perillic acid. Perillyl aldehyde + H2O + NAD+ <=> Perillic acid + NADH + H+ (R06366, EC 1.2.1.3). Catalysed by aldehyde dehydrogenase (NAD+): STHU_10400, STHU_24200, STHU_38540.
* (R)-Limonene => Limonene-1,2-epoxide. (R)-Limonene + NADH + Oxygen + H+ <=> Limonene-1,2-epoxide + NAD+ + H2O (R06398, EC 1.14.13.107). Catalysed by limonene 1,2-monooxygenase: STHU_16220.
* (S)-Limonene => (4S)-Limonene-1,2-epoxide. (S)-Limonene + NADH + H+ + Oxygen <=> (4S)-Limonene-1,2-epoxide + NAD+ + H2O (R09385, EC 1.14.13.107). Catalysed by limonene 1,2-monooxygenase: STHU_16220.
* (S)-Limonene => (4S)-Limonene-1,2-epoxide. (S)-Limonene + NADPH + Oxygen + H+ <=> (4S)-Limonene-1,2-epoxide + NADP+ + H2O (R09389, EC 1.14.13.107). Catalysed by limonene 1,2-monooxygenase: STHU_16220.
* (R)-Limonene => Limonene-1,2-epoxide. (R)-Limonene + NADPH + Oxygen + H+ <=> Limonene-1,2-epoxide + NADP+ + H2O (R09393, EC 1.14.13.107). Catalysed by limonene 1,2-monooxygenase: STHU_16220.

This pathway is Limonene and pinene degradation - Allostella humosa.
KEGG pathway shum00903
Class: Metabolism > Metabolism of terpenoids and polyketides
